Organism: Pseudonocardia hydrocarbonoxydans. Proteins placed by automatic annotation (unreviewed entries).

Other members. Genes: PHY01_31520 (A0A4Y3WSX8)

Pathway: mycobactin biosynthesis (siderophore biosynthesis) in Pseudonocardia hydrocarbonoxydans.
